L-proline biosynthesis in Biostraticola tofi

Class: Amino-acid biosynthesis. Proteins placed by automatic annotation (unreviewed entries).

Sub-pathway: L-glutamate 5-semialdehyde from L-glutamate
Step 1 of 2: glutamate 5-kinase (EC 2.7.2.11). Genes: proB (EDC52_11620, A0A4V2W3D9)
  L-glutamate + ATP = L-glutamyl 5-phosphate + ADP [RHEA:14877]
Step 2 of 2: glutamate-5-semialdehyde dehydrogenase (EC 1.2.1.41). Genes: proA (EDC52_11621, A0A4R3YHB5)
  L-glutamate 5-semialdehyde + phosphate + NADP(+) = L-glutamyl 5-phosphate + NADPH + H(+) [RHEA:19541]

Sub-pathway: L-proline from L-glutamate 5-semialdehyde
Step 1 of 1: pyrroline-5-carboxylate reductase (EC 1.5.1.2). Genes: proC (EDC52_104348, A0A4R3YV60)
  L-proline + NADP(+) = (S)-1-pyrroline-5-carboxylate + NADPH + 2 H(+) [RHEA:14109]
  L-proline + NAD(+) = (S)-1-pyrroline-5-carboxylate + NADH + 2 H(+) [RHEA:14105]
